One subsystem of 1217696.3 (emmamglass/ProbioticsAndWomensHealth), a genome-scale metabolic model of Acinetobacter colistiniresistens: 80 reactions and 109 genes.
The model file names no subsystems; reactions are grouped by the subsystem or pathway that their identifiers have in BiGG, VMH, KEGG or MetaCyc, so a group may be only a fragment of its pathway.
Gene identifiers with a prefix, such as ads:FPL17_14335, appear to be sequence matches in KEGG and can belong to other species.

- Guanine + PRPP → GMP + PPi + H+ in the cytosol. Diphosphate 5-Phospho-Alpha-D-Ribosyltransferase (EC 2.4.2.22, 2.4.2.7, 2.4.2.8), encoded by ads:FPL17_14335 or syf:Synpcc7942_2454 or ads:FPL17_11840.
- H2O + GMP ⇌ Phosphate + Guanosine in the cytosol. 5'-AMP nucleotidase (EC 3.1.3.5), encoded by nmk:CHR53_23625 or ads:FPL17_01965 or gee:GM3708_2048 or ajn:BVL33_13825 or ads:FPL17_07390 or cyl:AA637_07780 or plab:C6361_35820 or ads:FPL17_17795 or pta:HPL003_13655.
- ATP + H+ + GMP ⇌ ADP + GDP in the cytosol. Guanylate Kinase (EC 2.7.4.8), encoded by ads:FPL17_15990.
- GDP + trdrd ⇌ dGDP + H2O + trdox in the cytosol. 2'-Deoxyguanosine 5'-diphosphate:oxidized-thioredoxin (EC 1.17.4.1), encoded by ads:FPL17_10685 or ads:FPL17_10695 or mkr:MKOR_38700.
- ATP + dGDP ⇌ dGTP + ADP in the cytosol. Dgdp Phosphotransferase (EC 2.7.4.6), encoded by ads:FPL17_17230.
- H2O + dGTP → PPi + 2 H+ + dGMP in the cytosol. 2'-Deoxyguanosine 5'-triphosphate diphosphohydrolase (EC 3.6.1.-, 3.6.1.19), encoded by ads:FPL17_16825 or cst:CLOST_0588 or pbq:C3V37_07720.
- dGMP + H2O → Deoxyguanosine + Phosphate in the cytosol. 2'-Deoxyguanosine 5'-monophosphate phosphohydrolase (EC 3.1.3.5), encoded by nmk:CHR53_23625 or ads:FPL17_01965 or gee:GM3708_2048 or ajn:BVL33_13825 or ads:FPL17_07390 or cyl:AA637_07780 or plab:C6361_35820 or ads:FPL17_17795 or pta:HPL003_13655.
- H2O + dGTP ⇌ Deoxyguanosine + H+ + Triphosphate in the cytosol. dGTP triphosphohydrolase (EC 3.1.5.1), encoded by ads:FPL17_08275.
- ATP + H+ + dGMP ⇌ ADP + dGDP in the cytosol. Dgmp Phosphotransferase (EC 2.7.4.12, 2.7.4.8), encoded by ads:FPL17_15990.
- ADP + trdrd ⇌ dADP + H2O + trdox in the cytosol. 2'-Deoxyadenosine 5'-diphosphate:oxidized-thioredoxin (EC 1.17.4.1), encoded by ads:FPL17_10685 or ads:FPL17_10695 or mkr:MKOR_38700.
- ATP + dADP ⇌ dATP + ADP in the cytosol. Dadp Phosphotransferase (EC 2.7.4.6), encoded by ads:FPL17_17230.
- ATP + H+ + dAMP ⇌ ADP + dADP in the cytosol. Atp:Damp Phosphotransferase (EC 2.7.4.11, 2.7.4.3), encoded by ads:FPL17_00885.
- IDP + ATP ⇌ ITP + ADP in the cytosol. ATP:IDP phosphotransferase (EC 2.7.4.6), encoded by ads:FPL17_17230.
- H2O + ITP → PPi + 2 H+ + IMP in the cytosol. Inosine 5'-triphosphate pyrophosphohydrolase (EC 3.6.1.-, 3.6.1.19, 3.6.1.8), encoded by ads:FPL17_16825 or cst:CLOST_0588 or pbq:C3V37_07720 or psyc:DABAL43B_0132 or hco:LOKO_01610.
- H2O + IMP ⇌ Inosine + Phosphate in the cytosol. 5'-AMP nucleotidase (EC 3.1.3.5, 3.1.3.99), encoded by nmk:CHR53_23625 or ads:FPL17_01965 or gee:GM3708_2048 or ajn:BVL33_13825 or ads:FPL17_07390 or cyl:AA637_07780 or plab:C6361_35820 or ads:FPL17_17795 or pta:HPL003_13655.
- H2O + H+ + Adenosine ⇌ NH3 + Inosine in the cytosol. Adenosine Deaminase (EC 3.5.4.4), encoded by prot:BTA34_07335.
- GTP + L-Aspartate + IMP → Phosphate + GDP + 2 H+ + Adenylosuccinate in the cytosol. ADENYLOSUCCINATE-SYNTHASE-RXN (EC 6.3.4.4), encoded by ads:FPL17_07835.
- Adenylosuccinate ⇌ AMP + Fumarate in the cytosol. 6-N-(1,2-dicarboxyethyl)AMP AMP-lyase (EC 4.3.2.2), encoded by ads:FPL17_01895.
- SAICAR ⇌ Fumarate + AICAR in the cytosol. 6-N-(1,2-Dicarboxyethyl)Amp Amp-Lyase (EC 4.3.2.2), encoded by ads:FPL17_01895.
- 10-Formyltetrahydrofolate + AICAR ⇌ FAICAR + Tetrahydrofolate in the cytosol. 10-Formyltetrahydrofolate:5'-phosphoribosyl-5-amino-4- (EC 2.1.2.3), encoded by ads:FPL17_07985.
- 10-Formyltetrahydrofolate + GAR ⇌ H+ + Tetrahydrofolate + N-Formyl-GAR in the cytosol. Phosphoribosylglycinamide Formyltransferase (EC 2.1.2.2), encoded by ads:FPL17_08385 or ads:FPL17_07085.
- H2O + ATP + L-Glutamine + N-Formyl-GAR → 5'-Phosphoribosylformylglycinamidine + ADP + Phosphate + L-Glutamate + H+ in the cytosol. Phosphoribosylformylglycinamidine Synthase (EC 6.3.5.3), encoded by hco:LOKO_01542 or ads:FPL17_08270.
- ATP + 5'-Phosphoribosylformylglycinamidine ⇌ ADP + Phosphate + H+ + AIR in the cytosol. Phosphoribosylformylglycinamidine Cyclo-Ligase (EC 6.3.3.1), encoded by ahl:AHTJS_04575.
- H2CO3 + AIR + ATP → 5-phosphoribosyl-5-carboxyaminoimidazole + ADP + Phosphate + 2 H+ in the cytosol. 5-Amino-1-(5-Phospho-D-Ribosyl)Imidazole:Carbon-Dioxide Ligase (Adp-Forming) (EC 6.3.4.18), encoded by ahl:AHTJS_16760.
- 5'-Phosphoribosyl-4-carboxy-5-aminoimidazole + H+ ⇌ CO2 + AIR in the cytosol. 1-(5-Phospho-D-ribosyl)-5-amino-4-imidazolecarboxylate carboxy-lyase (EC 4.1.1.21), no gene assigned.
- FAICAR → H2O + IMP in the cytosol. IMP 1,2-hydrolase (decyclizing) (EC 2.1.2.3, 3.5.4.10), encoded by ads:FPL17_07985.
- H2O + NAD + IMP ⇌ NADH + H+ + XMP in the cytosol. IMP dehydrogenase (EC 1.1.1.205), encoded by mmil:sm9_1399 or ads:FPL17_15185 or cau:Caur_0616.
- H2O + XMP → Xanthosine + Phosphate in the cytosol. Xanthosine 5'-Phosphate Phosphohydrolase (EC 3.1.3.5), encoded by nmk:CHR53_23625 or ads:FPL17_01965 or gee:GM3708_2048 or ajn:BVL33_13825 or ads:FPL17_07390 or cyl:AA637_07780 or plab:C6361_35820 or ads:FPL17_17795 or pta:HPL003_13655.
- ATP + NH3 + XMP → PPi + AMP + 3 H+ + GMP in the cytosol. Gmp Synthetase (EC 6.3.4.1, 6.3.5.2), encoded by ads:FPL17_07630 or dko:I596_3469 or ads:FPL17_13605.
- H2O + ATP + L-Glutamine + XMP → PPi + AMP + L-Glutamate + 3 H+ + GMP in the cytosol. GMP synthase (EC 6.3.5.2), encoded by ads:FPL17_07630 or dko:I596_3469 or ads:FPL17_13605.
- →. ATP:ADP phosphatransferase, encoded by ads:FPL17_17230. Closed in the default model.
- ATP + GDP ⇌ GTP + ADP in the cytosol. Gdp Phosphotransferase (EC 2.7.4.6), encoded by ads:FPL17_17230.
- dIDP + ATP ⇌ dITP + ADP in the cytosol. Atp:Didp Phosphotransferase (EC 2.7.4.6), encoded by ads:FPL17_17230.
- H2O + dITP → dIMP + PPi + 2 H+ in the cytosol. 2'-Deoxyinosine-5'-triphosphate pyrophosphohydrolase (EC 3.6.1.-, 3.6.1.19), encoded by ads:FPL17_16825 or cst:CLOST_0588 or pbq:C3V37_07720.
- 2',3'-Cyclic GMP + H2O ⇌ Gp + H+ in the cytosol. 2',3'-Cyclic GMP 3'-nucleotidohydrolase (EC 3.1.4.16), encoded by nmk:CHR53_23625 or gee:GM3708_2048 or ova:OBV_40530 or cyl:AA637_07780.
- H2O + Gp → Guanosine + Phosphate in the cytosol. 3'-nucleotidase (GMP) (EC 3.1.3.6), encoded by nmk:CHR53_23625 or gee:GM3708_2048 or ova:OBV_40530 or cyl:AA637_07780.
- 2',3'-Cyclic AMP + H2O ⇌ 3'-AMP + H+ in the cytosol. 2',3'-Cyclic AMP 3'-nucleotidohydrolase (EC 3.1.4.16), encoded by nmk:CHR53_23625 or gee:GM3708_2048 or ova:OBV_40530 or cyl:AA637_07780.
- H2O + 3'-AMP → Phosphate + Adenosine in the cytosol. 3'-Adenosine monophosphate phosphohydrolase (EC 3.1.3.6), encoded by nmk:CHR53_23625 or gee:GM3708_2048 or ova:OBV_40530 or cyl:AA637_07780.
- Phosphate + Adenosine ⇌ Adenine + Ribose 1-phosphate in the cytosol. Purine Nucleoside Phosphorylase (EC 2.4.2.1), encoded by ahl:AHTJS_14885 or ano:RR32_11890.
- PRPP + Adenine → PPi + AMP + H+ in the cytosol. ADENPRIBOSYLTRAN-RXN (EC 2.4.2.7, 2.4.2.8), encoded by ads:FPL17_14335 or syf:Synpcc7942_2454.
- H2O + H+ + Adenine ⇌ NH3 + HYXN in the cytosol. Adenine aminohydrolase (EC 3.5.4.2), encoded by ads:FPL17_07890.
- HYXN + PRPP → IMP + PPi + H+ in the cytosol. Hypoxanthine Phosphoribosyltransferase (EC 2.4.2.8), encoded by ads:FPL17_14335.
- HYXN + Ribose 1-phosphate → Phosphate + Inosine in the cytosol. Inosine:Phosphate Alpha-D-Ribosyltransferase (EC 2.4.2.1, 2.4.2.15), encoded by ahl:AHTJS_14885 or ano:RR32_11890.
- Guanine + Ribose 1-phosphate → Phosphate + Guanosine in the cytosol. Purine Nucleoside Phosphorylase (EC 2.4.2.1, 2.4.2.15), encoded by ahl:AHTJS_14885 or ano:RR32_11890.
- XAN + Ribose 1-phosphate → Phosphate + Xanthosine in the cytosol. Xanthosine:Orthophosphate Ribosyltransferase (EC 2.4.2.-, 2.4.2.1), encoded by ahl:AHTJS_14885 or ano:RR32_11890.
- H2O + AMP → Adenosine + Phosphate in the cytosol. 5'-Nucleotidase (EC 3.1.3.5), encoded by nmk:CHR53_23625 or ads:FPL17_01965 or gee:GM3708_2048 or ajn:BVL33_13825 or ads:FPL17_07390 or cyl:AA637_07780 or plab:C6361_35820 or ads:FPL17_17795 or pta:HPL003_13655.
- dAMP + H2O → Deoxyadenosine + Phosphate in the cytosol. 2'-Deoxyadenosine 5'-monophosphate phosphohydrolase (EC 3.1.3.5), encoded by nmk:CHR53_23625 or ads:FPL17_01965 or gee:GM3708_2048 or ajn:BVL33_13825 or ads:FPL17_07390 or cyl:AA637_07780 or plab:C6361_35820 or ads:FPL17_17795 or pta:HPL003_13655.
- H2O + H+ + Deoxyadenosine ⇌ Deoxyinosine + NH3 in the cytosol. Deoxyadenosine Aminohydrolase (EC 3.5.4.4), encoded by prot:BTA34_07335.
- XTP + H2O → PPi + 2 H+ + XMP in the cytosol. XTP pyrophosphohydrolase (EC 3.6.1.-, 3.6.1.19, 3.6.1.66), encoded by ads:FPL17_16825 or cst:CLOST_0588 or pbq:C3V37_07720.
- H2O + GTP → PPi + 2 H+ + GMP in the cytosol. GTP diphosphohydrolase (diphosphate-forming) (EC 3.6.1.19, 3.6.1.8), encoded by ads:FPL17_16825 or cst:CLOST_0588 or pbq:C3V37_07720 or psyc:DABAL43B_0132 or hco:LOKO_01610.
- Urate + NADH + O2 + H+ → 5-Hydroxyisourate + H2O + NAD in the cytosol. Urate,Nadh:Oxygen Oxidoreductase (5-Hydroxyisourate Forming) (EC 1.14.13.113), encoded by lyt:DWG18_13770 or ads:FPL17_02805 or pnp:IJ22_30000.
- H2O + 5-Hydroxyisourate ⇌ H+ + 5-Hydroxy-2-oxo-4-ureido-2,5-dihydro-1H-imidazole-5-carboxylate in the cytosol. Hydroxyisourate Hydrolase (EC 3.5.2.17), encoded by ads:FPL17_02790.
- 5-Hydroxy-2-oxo-4-ureido-2,5-dihydro-1H-imidazole-5-carboxylate + H+ → Allantoin + CO2 in the cytosol. Allantoin Synthetase (EC 4.1.1.-), encoded by ads:FPL17_02785.
- Allantoin ⇌ (R)-Allantoin in the cytosol. (S)(+)-Allantoin racemase (EC 5.1.99.3), encoded by aei:AOY20_07405.
- ATP + GTP ⇌ Guanosine 5'-triphosphate,3'-diphosphate + AMP + 2 H+ in the cytosol. Gtp Diphosphokinase (EC 2.7.6.5), encoded by ads:FPL17_15980 or ads:FPL17_11265 or ajn:BVL33_10365.
- H2O + Guanosine 5'-triphosphate,3'-diphosphate → Phosphate + H+ + Guanosine 3',5'-bis(diphosphate) in the cytosol. Guanosine-5'-Triphosphate,3'-Diphosphate Pyrophosphatase (EC 3.6.1.11, 3.6.1.40), encoded by tav:G4V39_10830 or ads:FPL17_11100 or tid:Thein_0147.
- Guanosine 3',5'-bis(diphosphate) + H2O → PPi + GDP in the cytosol. Guanosine-3',5'-bis(diphosphate) 3'-pyrophosphohydrolase (EC 3.1.7.2), encoded by ads:FPL17_15980 or ajn:BVL33_10365.
- ADPribose + H2O → ribose-5-phosphate + AMP + 2 H+ in the cytosol. Adp-Ribose Pyrophosphatase (EC 3.6.1.-, 3.6.1.13, 3.6.1.21), encoded by ads:FPL17_12940 or bana:BARAN1_0077 or apc:HIMB59_00012070.
- APS + PPi → Sulfate + ATP in the cytosol. Sulfate Adenylyltransferase (EC 2.7.7.4), encoded by bprl:CL2_12040 or nja:NSJP_1464 or tpty:NCTC11468_00916 or mtea:DK419_27425 or alus:STSP2_00020 or ads:FPL17_01365 or aper:A0U91_02320 or ads:FPL17_01370 or mee:DA075_27050 or ccro:CMC5_000800.
- 5-Amino-4-imidazolecarboxyamide + PRPP → AICAR + PPi + H+ in the cytosol. 1-(5'-Phosphoribosyl)-5-Amino-4-Imidazolecarboxamide:Pyrophosphate Phosphoribosyltransferase (EC 2.4.2.7), encoded by syf:Synpcc7942_2454.
- ATP → PPi + H+ + cAMP in the cytosol. Adenylate Cyclase, Nucleus (EC 4.6.1.1), encoded by rga:RGR602_CH00817 or lep:Lepto7376_4199 or lfs:HFV01_24045 or arp:NIES39_E02730 or rpon:G3256_03585 or dfe:Dfer_0962 or ads:FPL17_07485 or hyg:AUC43_15555 or meso:BSQ44_06400 or ter:Tery_3412 or let:O77CONTIG1_02215 or mmic:RN08_1798 or sok:D0B54_20820 or bof:FQV39_14950.
- cAMP + H2O → AMP + H+ in the cytosol. Adenosine 3',5'-Phosphate 5'-Nucleotidohydrolase, Nucleus (EC 3.1.4.17, 3.1.4.53), encoded by mmil:sm9_0626 or ads:FPL17_12945 or eio:H9L01_08020 or metb:AW729_01355.
- GTP → cGMP + PPi + H+ in the cytosol. Guanylate Cyclase, Nucleus (EC 4.6.1.1, 4.6.1.2), encoded by rga:RGR602_CH00817 or lep:Lepto7376_4199 or lfs:HFV01_24045 or arp:NIES39_E02730 or rpon:G3256_03585 or dfe:Dfer_0962 or ads:FPL17_07485 or hyg:AUC43_15555 or meso:BSQ44_06400 or ter:Tery_3412 or let:O77CONTIG1_02215 or mmic:RN08_1798 or sok:D0B54_20820 or bof:FQV39_14950.
- H2O + L-Glutamine + PRPP → 5-Phosphoribosylamine + PPi + L-Glutamate + H+ in the cytosol. Glutamine Ribosylpyrophosphate 5-Phosphate Amidotransferase (EC 2.4.2.14), encoded by ads:FPL17_07230 or mwo:MWSIV6_1018.
- ATP + Glycine + 5-Phosphoribosylamine → ADP + Phosphate + H+ + GAR in the cytosol. Phosphoribosylglycinamide Synthetase (EC 6.3.4.13), encoded by ads:FPL17_07990.
- H2O + ATP → ADP + Phosphate + H+ in the cytosol. 3.6.4.9-RXN (EC 3.6.1.15, 3.6.1.3, 3.6.1.5), encoded by eft:M395_04585 or abn:AB57_1353 or ahl:AHTJS_13495 or psyc:DABAL43B_0132 or aft:BBF96_01750 or glj:GKIL_2027 or gps:C427_1952 or hco:LOKO_01610 or shv:AAT16_12100.
- H2O + H+ + Guanine → NH3 + XAN in the cytosol. Guanine Deaminase (EC 3.5.4.3), encoded by ads:FPL17_02635 or bse:Bsel_0248 or ads:FPL17_14330.
- XAN + PRPP → XMP + PPi + H+ in the cytosol. Xmp:Pyrophosphate Phosphoribosyltransferase (EC 2.4.2.22, 2.4.2.8), encoded by ads:FPL17_14335 or ads:FPL17_11840.
- ATP + APS ⇌ 3-phosphoadenylylsulfate + ADP + H+ in the cytosol. Adenylylsulfate Kinase (EC 2.7.1.25), encoded by nja:NSJP_1464 or alus:STSP2_00020 or aper:A0U91_02320 or ccro:CMC5_000800.
- H2O + ATP → PPi + AMP + 2 H+ in the cytosol. ATP Pyrophosphatase (EC 3.6.1.8), encoded by psyc:DABAL43B_0132 or hco:LOKO_01610.
- (S)-(+)-allantoin + H2O → H+ + Allantoate in the cytosol. Allantoinase (EC 3.5.2.5), encoded by ads:FPL17_02855.
- Allantoate + H2O ⇌ Ureidoglycolate + Urea in the cytosol. Allantoate Amidinohydrolase (EC 3.5.3.4), encoded by ads:FPL17_02815.
- Ureidoglycolate ⇌ Glyoxalate + Urea in the cytosol. Ureidoglycolase (EC 4.3.2.3), encoded by ads:FPL17_02820.
- ATP + AMP + H+ ⇌ 2 ADP in the cytosol. Adenylokinase (EC 2.7.4.3), encoded by ads:FPL17_00885.
- ATP + APS → Sulfate + H+ + AppppA in the cytosol. APS:ATP adenylyltransferase (EC 2.7.7.53), encoded by mmal:CKJ54_13250.
- AppppA + H2O ⇌ ATP + AMP + H+ in the cytosol. P1,P4-Bis(5'-Adenosyl)-Tetraphosphate Adenylohydrolase (EC 3.6.1.17, 3.6.1.61), encoded by mhd:Marky_0630.
- H2O + AppppA ⇌ 2 ADP in the cytosol. Bis(5'-Nucleosyl)-Tetraphosphatase (Symmetrical) (EC 3.6.1.41), encoded by ads:FPL17_17210 or cace:CACET_c38350.
- ATP + ADP → Phosphate + H+ + AppppA in the cytosol. ADP:ATP adenylyltransferase (EC 2.7.7.53), encoded by mmal:CKJ54_13250.
- 5'-Phosphoribosyl-4-carboxy-5-aminoimidazole → H+ + 5-phosphoribosyl-5-carboxyaminoimidazole in the cytosol. 5-carboxyamino-1-(5-phospho-D-ribosyl)imidazole carboxymutase (EC 5.4.99.18), encoded by ajn:BVL33_01300.
- ATP + L-Aspartate + 5'-Phosphoribosyl-4-carboxy-5-aminoimidazole → ADP + Phosphate + 2 H+ + SAICAR in the cytosol. Phosphoribosylaminoimidazole-Succinocarboxamide Synthetase (EC 6.3.2.6), encoded by ahl:AHTJS_00305.

Genes: ads:FPL17_08385, ads:FPL17_07085, ads:FPL17_14335, syf:Synpcc7942_2454, ads:FPL17_11840, ads:FPL17_10685, ads:FPL17_10695, mkr:MKOR_38700, ads:FPL17_17230, nmk:CHR53_23625, gee:GM3708_2048, ova:OBV_40530, cyl:AA637_07780, ads:FPL17_01965, ajn:BVL33_13825, ads:FPL17_07390, plab:C6361_35820, ads:FPL17_17795, pta:HPL003_13655, mhd:Marky_0630, ads:FPL17_16825, cst:CLOST_0588, pbq:C3V37_07720, psyc:DABAL43B_0132, hco:LOKO_01610, ahl:AHTJS_14885, ano:RR32_11890, ahl:AHTJS_16760, lyt:DWG18_13770, ads:FPL17_02805, pnp:IJ22_30000, ads:FPL17_15980, ajn:BVL33_10365, ads:FPL17_11265, ads:FPL17_12940, bana:BARAN1_0077, apc:HIMB59_00012070, bprl:CL2_12040, nja:NSJP_1464, tpty:NCTC11468_00916, mtea:DK419_27425, alus:STSP2_00020, ads:FPL17_01365, aper:A0U91_02320, ads:FPL17_01370, mee:DA075_27050, ccro:CMC5_000800, mmil:sm9_0626, ads:FPL17_12945, eio:H9L01_08020, metb:AW729_01355, rga:RGR602_CH00817, lep:Lepto7376_4199, lfs:HFV01_24045, arp:NIES39_E02730, rpon:G3256_03585, dfe:Dfer_0962, ads:FPL17_07485, hyg:AUC43_15555, meso:BSQ44_06400, ter:Tery_3412, let:O77CONTIG1_02215, mmic:RN08_1798, sok:D0B54_20820, bof:FQV39_14950, ads:FPL17_07230, mwo:MWSIV6_1018, ads:FPL17_07630, dko:I596_3469, ads:FPL17_13605, eft:M395_04585, abn:AB57_1353, ahl:AHTJS_13495, aft:BBF96_01750, glj:GKIL_2027, gps:C427_1952, shv:AAT16_12100, ads:FPL17_02635, bse:Bsel_0248, ads:FPL17_14330, ads:FPL17_17210, cace:CACET_c38350, prot:BTA34_07335, ads:FPL17_02785, ads:FPL17_07890, hco:LOKO_01542, ads:FPL17_08270, tav:G4V39_10830, ads:FPL17_11100, tid:Thein_0147, ads:FPL17_01895, ads:FPL17_07985, ads:FPL17_02815, ads:FPL17_08275, ads:FPL17_07835, ads:FPL17_02855, aei:AOY20_07405, mmil:sm9_1399, ads:FPL17_15185, cau:Caur_0616, ads:FPL17_00885, mmal:CKJ54_13250, ads:FPL17_02820, ahl:AHTJS_04575, ajn:BVL33_01300, ahl:AHTJS_00305, ads:FPL17_07990, ads:FPL17_02790, ads:FPL17_15990

Subsystem: Purine metabolism